One subsystem of KBase model GCF_000328665.1, a genome-scale metabolic model of Methanomethylovorans hollandica DSM 15978: 24 reactions and 4 genes.
The model file names no subsystems; reactions are grouped by the subsystem or pathway that their identifiers have in BiGG, VMH, KEGG or MetaCyc, so a group may be only a fragment of its pathway.

- L-Serine + CDP-1,2-ditetradecanoylglycerol => CMP + 2 H+ + phosphatidylserine ditetradecanoyl in the cytosol. Phosphatidylserine syntase (n-C14:0) (EC 2.7.8.8), encoded by METHO_RS02215.
- 2 H+ + phosphatidylserine ditetradecanoyl <=> CO2 + phosphatidylethanolamine ditetradecanoyl in the cytosol. Phosphatidylserine decarboxylase (n-C14:0) (EC 4.1.1.65), encoded by METHO_RS02220.
- L-Serine + CDP-1,2-dihexadec-9-enoylglycerol => CMP + 2 H+ + phosphatidylserine dihexadec-9-enoyl in the cytosol. Phosphatidylserine syntase (n-C16:1) (EC 2.7.8.8), encoded by METHO_RS02215.
- 2 H+ + phosphatidylserine dihexadec-9-enoyl <=> CO2 + phosphatidylethanolamine dihexadec-9enoyl in the cytosol. Phosphatidylserine decarboxylase (n-C16:1) (EC 4.1.1.65), encoded by METHO_RS02220.
- Glycerol-3-phosphate + CDP-1,2-dihexadecanoylglycerol <=> CMP + Phosphatidylglycerophosphate dihexadecanoyl in the cytosol. Phosphatidylglycerol synthase (n-C16:0) (EC 2.7.8.5), encoded by METHO_RS02170 and METHO_RS05055.
- Glycerol-3-phosphate + CDP-1,2-dioctadec-11-enoylglycerol <=> CMP + Phosphatidylglycerophosphate dioctadec-11-enoyl in the cytosol. Phosphatidylglycerol synthase (n-C18:1) (EC 2.7.8.5), encoded by METHO_RS02170 and METHO_RS05055.
- L-Serine + CDP-1,2-didodecanoylglycerol => CMP + 2 H+ + phosphatidylserine didodecanoyl in the cytosol. Phosphatidylserine syntase (n-C12:0) (EC 2.7.8.8), encoded by METHO_RS02215.
- 2 H+ + phosphatidylserine didodecanoyl <=> CO2 + phosphatidylethanolamine didodecanoyl in the cytosol. Phosphatidylserine decarboxylase (n-C12:0) (EC 4.1.1.65), encoded by METHO_RS02220.
- Glycerol-3-phosphate + CDP-1,2-ditetradec-7-enoylglycerol <=> CMP + Phosphatidylglycerophosphate ditetradec-7-enoyl in the cytosol. Phosphatidylglycerol synthase (n-C14:1) (EC 2.7.8.5), encoded by METHO_RS02170 and METHO_RS05055.
- L-Serine + CDP-1,2-dioctadec-11-enoylglycerol => CMP + 2 H+ + phosphatidylserine dioctadec-11-enoyl in the cytosol. Phosphatidylserine syntase (n-C18:1) (EC 2.7.8.8), encoded by METHO_RS02215.
- 2 H+ + phosphatidylserine dioctadec-11-enoyl <=> CO2 + phosphatidylethanolamine dioctadec-11-enoyl in the cytosol. Phosphatidylserine decarboxylase (n-C18:1) (EC 4.1.1.65), encoded by METHO_RS02220.
- Glycerol-3-phosphate + CDP-1,2-ditetradecanoylglycerol <=> CMP + Phosphatidylglycerophosphate ditetradecanoyl in the cytosol. Phosphatidylglycerol synthase (n-C14:0) (EC 2.7.8.5), encoded by METHO_RS02170 and METHO_RS05055.
- L-Serine + CDP-1,2-ditetradec-7-enoylglycerol => CMP + 2 H+ + phosphatidylserine ditetradec-7-enoyl in the cytosol. Phosphatidylserine syntase (n-C14:1) (EC 2.7.8.8), encoded by METHO_RS02215.
- 2 H+ + phosphatidylserine ditetradec-7-enoyl <=> CO2 + phosphatidylethanolamine ditetradec-7-enoyl in the cytosol. Phosphatidylserine decarboxylase (n-C14:1) (EC 4.1.1.65), encoded by METHO_RS02220.
- Glycerol-3-phosphate + CDP-1,2-didodecanoylglycerol <=> CMP + Phosphatidylglycerophosphate didodecanoyl in the cytosol. Phosphatidylglycerol synthase (n-C12:0) (EC 2.7.8.5), encoded by METHO_RS02170 and METHO_RS05055.
- L-Serine + CDP-1,2-dihexadecanoylglycerol => CMP + 2 H+ + phosphatidylserine dihexadecanoyl in the cytosol. Phosphatidylserine syntase (n-C16:0) (EC 2.7.8.8), encoded by METHO_RS02215.
- 2 H+ + phosphatidylserine dihexadecanoyl <=> CO2 + phosphatidylethanolamine dihexadecanoyl in the cytosol. Phosphatidylserine decarboxylase (n-C16:0) (EC 4.1.1.65), encoded by METHO_RS02220.
- Glycerol-3-phosphate + CDP-1,2-dihexadec-9-enoylglycerol <=> CMP + Phosphatidylglycerophosphate dihexadec-9-enoyl in the cytosol. Phosphatidylglycerol synthase (n-C16:1) (EC 2.7.8.5), encoded by METHO_RS02170 and METHO_RS05055.
- CTP + 1,2-dioctadecanoyl-sn-glycerol 3-phosphate => PPi + H+ + CDP-1,2-dioctadecanoylglycerol in the cytosol. CDP-diacylglycerol synthetase (n-C18:0) (EC 2.7.7.41), no gene assigned.
- L-Serine + CDP-1,2-dioctadecanoylglycerol => CMP + 2 H+ + phosphatidylserine dioctadecanoyl in the cytosol. Phosphatidylserine syntase (n-C18:0) (EC 2.7.8.8), encoded by METHO_RS02215.
- 2 H+ + phosphatidylserine dioctadecanoyl <=> CO2 + phosphatidylethanolamine dioctadecanoyl in the cytosol. Phosphatidylserine decarboxylase (n-C18:0) (EC 4.1.1.65), encoded by METHO_RS02220.
- Glycerol-3-phosphate + CDP-1,2-dioctadecanoylglycerol <=> CMP + Phosphatidylglycerophosphate dioctadecanoyl in the cytosol. Phosphatidylglycerol synthase (n-C18:0) (EC 2.7.8.5), encoded by METHO_RS02170 and METHO_RS05055.
- 1,2-dioctadecanoyl-sn-glycerol 3-phosphate + Phosphatidylglycerol dioctadecanoyl => H2O + cardiolipin tetraoctadecanoyl in the cytosol. cardiolipin hydrolase (periplasm, n-C18:0), no gene assigned.
- Glycerol + cardiolipin tetraoctadecanoyl => 2 Phosphatidylglycerol dioctadecanoyl in the cytosol. cardiolipin synthase (periplasmic, n-C18:0), no gene assigned.

Subsystem: Glycerophospholipid metabolism